Redox homeostasis > ascorbate-based redox regulation > monodehydroascorbate reductase (MDAR)
Amborella trichopoda, MapMan bin assignment (PLAZA 5.0)

Identifier: 10.5.2
Parent bin: Redox homeostasis > ascorbate-based redox regulation

Genes assigned to this bin (4):
ATR0661G449, ATR1091G064, ATR0820G140, ATR0757G106
